Path2Models BMID000000140658: Pentose and glucuronate interconversions
Organism: Plasmodium vivax (strain Salvador I)
1 reaction and 1 gene.
The model assigns no subsystems; reactions are grouped by the KEGG pathway of their KEGG reaction, so a group may be only a fragment of its pathway. Arrows are two-way because the pipeline did not curate directions.

reaction | equation | compartment | EC | gene rule | PMID
D-Ribulose-5-phosphate 3-epimerase | D-xylulose 5-phosphate(2-) ⇌ D-ribulose 5-phosphate(2-) | intracellular | 5.1.3.1 | PVX_123635 | -